Organism: Catenulispora acidiphila DSM 44928. Proteins placed by automatic annotation (unreviewed entries).

Sub-pathway: FAD from FMN
Step 1 of 1: FAD synthase (EC 2.7.7.2); riboflavin kinase (EC 2.7.1.26). Genes: Caci_7738 (C7QDX4)
  FMN + ATP + H(+) = FAD + diphosphate [RHEA:17237]
  riboflavin + ATP = FMN + ADP + H(+) [RHEA:14357]

Pathway: FAD biosynthesis (cofactor biosynthesis) in Catenulispora acidiphila DSM 44928.
